A KEGG organism pathway
Organism: Pseudomonas viciae (Prokaryotes > Bacteria > other Gammaproteobacteria > Pseudomonas)
The steps and any description are KEGG's general ones. This genome's genes are matched to them by orthology.

Reaction sequence 1
1. 5-Phospho-alpha-D-ribose 1-diphosphate + L-Glutamine => 5-Phosphoribosylamine. 5-Phosphoribosylamine + Diphosphate + L-Glutamate <=> L-Glutamine + 5-Phospho-alpha-D-ribose 1-diphosphate + H2O (R01072, EC 2.4.2.14). Catalysed by amidophosphoribosyltransferase: EPZ47_19425.
2. 5-Phosphoribosylamine => 5'-Phosphoribosylglycinamide. ATP + 5-Phosphoribosylamine + Glycine <=> ADP + Orthophosphate + 5'-Phosphoribosylglycinamide (R04144, EC 6.3.4.13). Catalysed by phosphoribosylamine---glycine ligase: purD (EPZ47_03165).
3. 5'-Phosphoribosylglycinamide => 5'-Phosphoribosyl-N-formylglycinamide. 10-Formyltetrahydrofolate + 5'-Phosphoribosylglycinamide <=> Tetrahydrofolate + 5'-Phosphoribosyl-N-formylglycinamide (R04325, EC 2.1.2.2). Catalysed by phosphoribosylglycinamide formyltransferase 1: EPZ47_22535. Alternatively: Formate + ATP + 5'-Phosphoribosylglycinamide <=> ADP + Orthophosphate + 5'-Phosphoribosyl-N-formylglycinamide (R06974, EC 6.3.1.21). Catalysed by phosphoribosylglycinamide formyltransferase 2: EPZ47_24040.
4. 5'-Phosphoribosyl-N-formylglycinamide => 2-(Formamido)-N1-(5'-phosphoribosyl)acetamidine. ATP + 5'-Phosphoribosyl-N-formylglycinamide + L-Glutamine + H2O <=> ADP + Orthophosphate + 2-(Formamido)-N1-(5'-phosphoribosyl)acetamidine + L-Glutamate (R04463, EC 6.3.5.3). Catalysed by phosphoribosylformylglycinamidine synthase: EPZ47_24100.
5. 2-(Formamido)-N1-(5'-phosphoribosyl)acetamidine => Aminoimidazole ribotide. ATP + 2-(Formamido)-N1-(5'-phosphoribosyl)acetamidine <=> ADP + Orthophosphate + Aminoimidazole ribotide (R04208, EC 6.3.3.1). Catalysed by phosphoribosylformylglycinamidine cyclo-ligase: EPZ47_22530.
6. Aminoimidazole ribotide => 5-Carboxyamino-1-(5-phospho-D-ribosyl)imidazole. ATP + Aminoimidazole ribotide + HCO3- <=> ADP + Orthophosphate + 5-Carboxyamino-1-(5-phospho-D-ribosyl)imidazole (R07404, EC 6.3.4.18). Catalysed by 5-(carboxyamino)imidazole ribonucleotide synthase: EPZ47_29485.
7. 5-Carboxyamino-1-(5-phospho-D-ribosyl)imidazole <=> 1-(5-Phospho-D-ribosyl)-5-amino-4-imidazolecarboxylate (R07405, EC 5.4.99.18). Catalysed by 5-(carboxyamino)imidazole ribonucleotide mutase: purE (EPZ47_29490).
8. 1-(5-Phospho-D-ribosyl)-5-amino-4-imidazolecarboxylate <=> 1-(5'-Phosphoribosyl)-5-amino-4-(N-succinocarboxamide)-imidazole. ATP + 1-(5-Phospho-D-ribosyl)-5-amino-4-imidazolecarboxylate + L-Aspartate <=> ADP + Orthophosphate + 1-(5'-Phosphoribosyl)-5-amino-4-(N-succinocarboxamide)-imidazole (R04591, EC 6.3.2.6). Catalysed by phosphoribosylaminoimidazole-succinocarboxamide synthase: EPZ47_07350.
9. 1-(5'-Phosphoribosyl)-5-amino-4-(N-succinocarboxamide)-imidazole <=> 1-(5'-Phosphoribosyl)-5-amino-4-imidazolecarboxamide. 1-(5'-Phosphoribosyl)-5-amino-4-(N-succinocarboxamide)-imidazole <=> Fumarate + 1-(5'-Phosphoribosyl)-5-amino-4-imidazolecarboxamide (R04559, EC 4.3.2.2). Catalysed by adenylosuccinate lyase: EPZ47_18190.
10. 1-(5'-Phosphoribosyl)-5-amino-4-imidazolecarboxamide => 1-(5'-Phosphoribosyl)-5-formamido-4-imidazolecarboxamide. 10-Formyltetrahydrofolate + 1-(5'-Phosphoribosyl)-5-amino-4-imidazolecarboxamide <=> Tetrahydrofolate + 1-(5'-Phosphoribosyl)-5-formamido-4-imidazolecarboxamide (R04560, EC 2.1.2.3). Catalysed by phosphoribosylaminoimidazolecarboxamide formyltransferase / IMP cyclohydrolase: purH (EPZ47_03170).
11. 1-(5'-Phosphoribosyl)-5-formamido-4-imidazolecarboxamide <=> IMP. IMP + H2O <=> 1-(5'-Phosphoribosyl)-5-formamido-4-imidazolecarboxamide (R01127, EC 3.5.4.10). Catalysed by phosphoribosylaminoimidazolecarboxamide formyltransferase / IMP cyclohydrolase: purH.

Reaction sequence 2 (genes listed for only part of it)
1. AMP => IMP. Reaction R00181. No gene is listed for this step.
2. IMP => Inosine. IMP + H2O <=> Inosine + Orthophosphate (R01126, EC 3.1.3.5, 3.1.3.-). Catalysed by 5'-nucleotidase: EPZ47_08725; 5'/3'-nucleotidase: surE (EPZ47_05900); GMP/IMP 5'-nucleotidase: EPZ47_01375.
3. From the substrate of step 1: AMP => Adenosine. AMP + H2O <=> Adenosine + Orthophosphate (R00183, EC 3.1.3.5). Catalysed by 5'-nucleotidase: EPZ47_08725; 5'/3'-nucleotidase: surE.
4. Adenosine => Inosine. Adenosine + H2O <=> Inosine + Ammonia (R01560, EC 3.5.4.4). Catalysed by purine-nucleoside/S-methyl-5'-thioadenosine phosphorylase / adenosine deaminase: pgeF (EPZ47_25390).
5. Inosine <=> Hypoxanthine. Inosine + Orthophosphate <=> Hypoxanthine + alpha-D-Ribose 1-phosphate (R01863, EC 2.4.2.1). Catalysed by purine-nucleoside/S-methyl-5'-thioadenosine phosphorylase / adenosine deaminase: pgeF; purine/pyrimidine-nucleoside phosphorylase: EPZ47_08985.
6. Hypoxanthine => Xanthine. Hypoxanthine + NAD+ + H2O <=> Xanthine + NADH + H+ (R01768, EC 1.17.1.4). Catalysed by xanthine dehydrogenase YagR molybdenum-binding subunit: EPZ47_25720; xanthine dehydrogenase YagS FAD-binding subunit: EPZ47_25725; xanthine dehydrogenase small subunit: xdhA (EPZ47_09245); xanthine dehydrogenase large subunit: xdhB (EPZ47_09240); xanthine dehydrogenase YagT iron-sulfur-binding subunit: EPZ47_25730.
7. Xanthine => Urate. Xanthine + NAD+ + H2O <=> Urate + NADH + H+ (R02103, EC 1.17.1.4). Catalysed by xanthine dehydrogenase YagR molybdenum-binding subunit: EPZ47_25720; xanthine dehydrogenase YagS FAD-binding subunit: EPZ47_25725; xanthine dehydrogenase small subunit: xdhA; xanthine dehydrogenase large subunit: xdhB; xanthine dehydrogenase YagT iron-sulfur-binding subunit: EPZ47_25730.

Reaction sequence 3
1. IMP => Xanthosine 5'-phosphate. IMP + NAD+ + H2O <=> Xanthosine 5'-phosphate + NADH + H+ (R01130, EC 1.1.1.205). Catalysed by IMP dehydrogenase: guaB (EPZ47_05330).
2. Xanthosine 5'-phosphate => GMP. ATP + Xanthosine 5'-phosphate + Ammonia <=> AMP + Diphosphate + GMP (R01230, EC 6.3.5.2). Catalysed by GMP synthase (glutamine-hydrolysing): EPZ47_05335. Alternatively: ATP + Xanthosine 5'-phosphate + L-Glutamine + H2O <=> AMP + Diphosphate + GMP + L-Glutamate (R01231, EC 6.3.5.2). Catalysed by GMP synthase (glutamine-hydrolysing): EPZ47_05335.
3. GMP <=> GDP. ATP + GMP <=> ADP + GDP (R00332, EC 2.7.4.8). Catalysed by guanylate kinase: EPZ47_29015.
4. GDP <=> GTP. ATP + GDP <=> ADP + GTP (R00330, EC 2.7.4.6). Catalysed by nucleoside-diphosphate kinase: EPZ47_05240.

Reaction sequence 4
1. IMP => N6-(1,2-Dicarboxyethyl)-AMP. GTP + IMP + L-Aspartate <=> GDP + Orthophosphate + N6-(1,2-Dicarboxyethyl)-AMP (R01135, EC 6.3.4.4). Catalysed by adenylosuccinate synthase: EPZ47_02730.
2. N6-(1,2-Dicarboxyethyl)-AMP => AMP. N6-(1,2-Dicarboxyethyl)-AMP <=> Fumarate + AMP (R01083, EC 4.3.2.2). Catalysed by adenylosuccinate lyase: EPZ47_18190.
3. AMP <=> ADP. ATP + AMP <=> 2 ADP (R00127, EC 2.7.4.3). Catalysed by adenylate kinase: EPZ47_05620.
4. ADP <=> ATP. ATP + NDP <=> ADP + Nucleoside triphosphate (R00331, EC 2.7.4.6). Catalysed by nucleoside-diphosphate kinase: EPZ47_05240.

Reaction sequence 5
1. ADP => dADP. dADP + Thioredoxin disulfide + H2O <=> Thioredoxin + ADP (R02017, EC 1.17.4.1). Catalysed by ribonucleoside-diphosphate reductase alpha chain: EPZ47_22685; ribonucleoside-diphosphate reductase beta chain: EPZ47_22910.
2. dADP <=> dATP. ATP + dADP <=> ADP + dATP (R01137, EC 2.7.4.6). Catalysed by nucleoside-diphosphate kinase: EPZ47_05240.
3. New starting compound: GDP => dGDP. dGDP + Thioredoxin disulfide + H2O <=> GDP + Thioredoxin (R02019, EC 1.17.4.1). Catalysed by ribonucleoside-diphosphate reductase alpha chain: EPZ47_22685; ribonucleoside-diphosphate reductase beta chain: EPZ47_22910.
4. dGDP <=> dGTP. ATP + dGDP <=> ADP + dGTP (R01857, EC 2.7.4.6). Catalysed by nucleoside-diphosphate kinase: EPZ47_05240.
5. New starting compound: CDP => dCDP. dCDP + Thioredoxin disulfide + H2O <=> Thioredoxin + CDP (R02024, EC 1.17.4.1). Catalysed by ribonucleoside-diphosphate reductase alpha chain: EPZ47_22685; ribonucleoside-diphosphate reductase beta chain: EPZ47_22910.
6. dCDP => dCTP. ATP + dCDP <=> ADP + dCTP (R02326, EC 2.7.4.6). Catalysed by nucleoside-diphosphate kinase: EPZ47_05240.
7. New starting compound: UDP => dUDP. dUDP + Thioredoxin disulfide + H2O <=> Thioredoxin + UDP (R02018, EC 1.17.4.1). Catalysed by ribonucleoside-diphosphate reductase alpha chain: EPZ47_22685; ribonucleoside-diphosphate reductase beta chain: EPZ47_22910.
8. dUDP => dUTP. ATP + dUDP <=> ADP + dUTP (R02331, EC 2.7.4.6). Catalysed by nucleoside-diphosphate kinase: EPZ47_05240.

Reaction sequence 6
1. GMP => Guanosine. GMP + H2O <=> Guanosine + Orthophosphate (R01227, EC 3.1.3.5, 3.1.3.-). Catalysed by 5'-nucleotidase: EPZ47_08725; 5'/3'-nucleotidase: surE; GMP/IMP 5'-nucleotidase: EPZ47_01375.
2. Guanosine <=> Guanine. Guanosine + Orthophosphate <=> Guanine + alpha-D-Ribose 1-phosphate (R02147, EC 2.4.2.1). Catalysed by purine-nucleoside/S-methyl-5'-thioadenosine phosphorylase / adenosine deaminase: pgeF; purine/pyrimidine-nucleoside phosphorylase: EPZ47_08985.
3. Guanine => Xanthine. Guanine + H2O <=> Xanthine + Ammonia (R01676, EC 3.5.4.3). Catalysed by guanine deaminase: guaD (EPZ47_09230).
4. Xanthine => Urate. Reaction R02103 (EPZ47_25720, EPZ47_25725, xdhA, xdhB, EPZ47_25730), as in step 7 of reaction sequence 2.

Reaction sequence 7 (genes listed for only part of it)
1. Xanthine => Urate. Reaction R02103 (EPZ47_25720, EPZ47_25725, xdhA, xdhB, EPZ47_25730), as in step 7 of reaction sequence 2.
2. Urate => 5-Hydroxyisourate. Reaction R02106 or R09514. No gene is listed for this step.
3. 5-Hydroxyisourate => 5-Hydroxy-2-oxo-4-ureido-2,5-dihydro-1H-imidazole-5-carboxylate. 5-Hydroxyisourate + H2O <=> 5-Hydroxy-2-oxo-4-ureido-2,5-dihydro-1H-imidazole-5-carboxylate (R06601, EC 3.5.2.17). Catalysed by 5-hydroxyisourate hydrolase: uraH (EPZ47_21480).
4. 5-Hydroxy-2-oxo-4-ureido-2,5-dihydro-1H-imidazole-5-carboxylate => (S)-Allantoin. 5-Hydroxy-2-oxo-4-ureido-2,5-dihydro-1H-imidazole-5-carboxylate <=> (S)-Allantoin + CO2 (R06604, EC 4.1.1.97). Catalysed by 2-oxo-4-hydroxy-4-carboxy-5-ureidoimidazoline decarboxylase: uraD (EPZ47_21495).
5. (S)-Allantoin <=> Allantoate. (S)-Allantoin + H2O <=> Allantoate (R02425, EC 3.5.2.5). Catalysed by allantoinase: puuE (EPZ47_21490).
6. Allantoate <=> Urea. Allantoate + H2O <=> (S)-Ureidoglycolate + Urea (R02422, EC 3.5.3.4). Catalysed by allantoicase: alc (EPZ47_21500).

Further reactions
* D-Ribose 5-phosphate => 5-Phospho-alpha-D-ribose 1-diphosphate. ATP + D-Ribose 5-phosphate <=> AMP + 5-Phospho-alpha-D-ribose 1-diphosphate (R01049, EC 2.7.6.1). Catalysed by ribose-phosphate pyrophosphokinase: EPZ47_14895, EPZ47_24875.
* 1-(5'-Phosphoribosyl)-5-amino-4-imidazolecarboxamide <=> 5-Amino-4-imidazolecarboxyamide. 1-(5'-Phosphoribosyl)-5-amino-4-imidazolecarboxamide + Diphosphate <=> 5-Amino-4-imidazolecarboxyamide + 5-Phospho-alpha-D-ribose 1-diphosphate (R04378, EC 2.4.2.7). Catalysed by adenine phosphoribosyltransferase: EPZ47_09320.
* AMP => Adenine. AMP + H2O <=> Adenine + D-Ribose 5-phosphate (R00182, EC 3.2.2.4). Catalysed by AMP nucleosidase: amn (EPZ47_25955); pyrimidine/purine-5'-nucleotide nucleosidase: EPZ47_11695.
* Adenine => Hypoxanthine. Adenine + H2O <=> Hypoxanthine + Ammonia (R01244, EC 3.5.4.2). Catalysed by adenine deaminase: EPZ47_03360.
* Hypoxanthine => IMP. IMP + Diphosphate <=> Hypoxanthine + 5-Phospho-alpha-D-ribose 1-diphosphate (R01132, EC 2.4.2.8). Catalysed by hypoxanthine phosphoribosyltransferase: EPZ47_24770.
* dAMP <=> dADP. ATP + dAMP <=> ADP + dADP (R01547, EC 2.7.4.3). Catalysed by adenylate kinase: EPZ47_05620.
* dAMP <=> Deoxyadenosine. dAMP + H2O <=> Deoxyadenosine + Orthophosphate (R02088, EC 3.1.3.5, 3.1.3.89). Catalysed by 5'-nucleotidase: EPZ47_08725; 5'/3'-nucleotidase: surE; 5'-nucleotidase: EPZ47_21420.
* AMP <=> Adenine. AMP + Diphosphate <=> Adenine + 5-Phospho-alpha-D-ribose 1-diphosphate (R00190, EC 2.4.2.7). Catalysed by adenine phosphoribosyltransferase: EPZ47_09320.
* Adenosine <=> Adenine. Adenosine + Orthophosphate <=> Adenine + alpha-D-Ribose 1-phosphate (R01561, EC 2.4.2.1). Catalysed by purine-nucleoside/S-methyl-5'-thioadenosine phosphorylase / adenosine deaminase: pgeF; purine/pyrimidine-nucleoside phosphorylase: EPZ47_08985.
* Xanthine => Xanthosine 5'-phosphate. Xanthosine 5'-phosphate + Diphosphate <=> Xanthine + 5-Phospho-alpha-D-ribose 1-diphosphate (R02142, EC 2.4.2.22, 2.4.2.8). Catalysed by hypoxanthine phosphoribosyltransferase: EPZ47_24770; xanthine phosphoribosyltransferase: EPZ47_28865.
* Xanthosine 5'-phosphate => Xanthosine. Xanthosine 5'-phosphate + H2O <=> Xanthosine + Orthophosphate (R02719, EC 3.1.3.5). Catalysed by 5'-nucleotidase: EPZ47_08725; 5'/3'-nucleotidase: surE.
* Xanthosine <=> Xanthine. Xanthosine + Orthophosphate <=> Xanthine + alpha-D-Ribose 1-phosphate (R02297, EC 2.4.2.1). Catalysed by purine/pyrimidine-nucleoside phosphorylase: EPZ47_08985.
* (S)-Allantoin <=> (R)(-)-Allantoin (R03925, EC 5.1.99.3). Catalysed by allantoin racemase: EPZ47_20105.
* (S)-Ureidoglycolate <=> Urea + Glyoxylate. (S)-Ureidoglycolate <=> Glyoxylate + Urea (R00776, EC 4.3.2.3). Catalysed by ureidoglycolate lyase: EPZ47_21505; ureidoglycolate lyase: EPZ47_17545.
* Urea => HCO3- + Ammonia. Urea + 2 H2O <=> HCO3- + 2 Ammonia (R13420, EC 3.5.1.5). Catalysed by urease subunit alpha: ureC (EPZ47_02995); urease subunit beta: EPZ47_03000; urease subunit gamma: ureA (EPZ47_03015).
* Carbamoyl phosphate => HCO3- + Ammonia. ATP + Ammonia + HCO3- <=> ADP + Carbamoyl phosphate + H2O (R00150, EC 2.7.2.2). Catalysed by carbamate kinase: arcC (EPZ47_06535).
* P1,P4-Bis(5'-adenosyl)tetraphosphate => ADP. P1,P4-Bis(5'-adenosyl)tetraphosphate + H2O <=> 2 ADP (R00125, EC 3.6.1.41). Catalysed by bis(5'-nucleosyl)-tetraphosphatase (symmetrical): EPZ47_27110.
* ATP => AMP. ATP + H2O <=> AMP + Diphosphate (R00087, EC 3.6.1.9). Catalysed by nucleoside triphosphate diphosphatase: EPZ47_22555.
* ATP => 3',5'-Cyclic AMP. ATP <=> 3',5'-Cyclic AMP + Diphosphate (R00089, EC 4.6.1.1). Catalysed by adenylate cyclase, class 1: EPZ47_28745.
* 3',5'-Cyclic AMP => AMP. 3',5'-Cyclic AMP + H2O <=> AMP (R00191, EC 3.1.4.53). Catalysed by 3',5'-cyclic-AMP phosphodiesterase: EPZ47_15045, EPZ47_02560.
* ATP => dATP. ATP + Formate <=> dATP + CO2 + H2O (R11634, EC 1.1.98.6). Catalysed by ribonucleoside-triphosphate reductase (formate): EPZ47_13120.
* Guanine => GMP. GMP + Diphosphate <=> Guanine + 5-Phospho-alpha-D-ribose 1-diphosphate (R01229, EC 2.4.2.22, 2.4.2.8). Catalysed by hypoxanthine phosphoribosyltransferase: EPZ47_24770; xanthine phosphoribosyltransferase: EPZ47_28865.
* dGTP => dGMP. dGTP + H2O <=> dGMP + Diphosphate (R01855, EC 3.6.1.-). Catalysed by XTP/dITP diphosphohydrolase: rdgB (EPZ47_28070).
* dGMP <=> Deoxyguanosine. dGMP + H2O <=> Deoxyguanosine + Orthophosphate (R01968, EC 3.1.3.5, 3.1.3.89). Catalysed by 5'-nucleotidase: EPZ47_08725; 5'/3'-nucleotidase: surE; 5'-nucleotidase: EPZ47_21420.
* dGMP <=> dGDP. ATP + dGMP <=> ADP + dGDP (R02090, EC 2.7.4.8). Catalysed by guanylate kinase: EPZ47_29015.
* N6-Succino-2-amino-2'-deoxyadenylate => dZMP. N6-Succino-2-amino-2'-deoxyadenylate <=> dZMP + Fumarate (R12851, EC 4.3.2.2). Catalysed by adenylosuccinate lyase: EPZ47_18190.
* dZMP => dZDP. dZMP + ATP <=> dZDP + ADP (R12852, EC 2.7.4.8). Catalysed by guanylate kinase: EPZ47_29015.
* dZDP => dZTP. dZDP + ATP <=> dZTP + ADP (R12853, EC 2.7.4.6). Catalysed by nucleoside-diphosphate kinase: EPZ47_05240.
* dGTP => Deoxyguanosine. dGTP + H2O <=> Deoxyguanosine + Triphosphate (R01856, EC 3.1.5.1). Catalysed by dGTPase: EPZ47_08885.
* GTP => GMP. GTP + H2O <=> GMP + Diphosphate (R00426, EC 3.6.1.9). Catalysed by nucleoside triphosphate diphosphatase: EPZ47_22555.
* GTP => Guanosine 3'-diphosphate 5'-triphosphate. ATP + GTP <=> AMP + Guanosine 3'-diphosphate 5'-triphosphate (R00429, EC 2.7.6.5). Catalysed by GTP pyrophosphokinase: EPZ47_22560; GTP diphosphokinase / guanosine-3',5'-bis(diphosphate) 3'-diphosphatase: EPZ47_29025.
* Guanosine 3'-diphosphate 5'-triphosphate <=> Guanosine 3',5'-bis(diphosphate). Guanosine 3'-diphosphate 5'-triphosphate + H2O <=> Guanosine 3',5'-bis(diphosphate) + Orthophosphate (R03409, EC 3.6.1.11, 3.6.1.40). Catalysed by exopolyphosphatase / guanosine-5'-triphosphate,3'-diphosphate pyrophosphatase: EPZ47_18690, ppx (EPZ47_28605).
* Guanosine 3',5'-bis(diphosphate) <=> GDP. Guanosine 3',5'-bis(diphosphate) + H2O <=> GDP + Diphosphate (R00336, EC 3.1.7.2). Catalysed by GTP diphosphokinase / guanosine-3',5'-bis(diphosphate) 3'-diphosphatase: EPZ47_29025.
* GTP => 3',5'-Cyclic GMP. GTP <=> 3',5'-Cyclic GMP + Diphosphate (R00434, EC 4.6.1.1). Catalysed by adenylate cyclase, class 1: EPZ47_28745.
* GTP => dGTP. GTP + Formate <=> dGTP + CO2 + H2O (R11633, EC 1.1.98.6). Catalysed by ribonucleoside-triphosphate reductase (formate): EPZ47_13120.
* IDP <=> ITP. ATP + IDP <=> ADP + ITP (R00722, EC 2.7.4.6). Catalysed by nucleoside-diphosphate kinase: EPZ47_05240.
* ITP => IMP. ITP + H2O <=> IMP + Diphosphate (R00720, EC 3.6.1.66). Catalysed by XTP/dITP diphosphohydrolase: rdgB; nucleoside triphosphate diphosphatase: EPZ47_22555.
* ADP-ribose => D-Ribose 5-phosphate. ADP-ribose + H2O <=> AMP + D-Ribose 5-phosphate (R01054, EC 3.6.1.13, 3.6.1.-). Catalysed by ADP-ribose diphosphatase: EPZ47_02550; ADP compounds hydrolase: nudE (EPZ47_01380).
* alpha-D-Ribose 1-phosphate <=> D-Ribose 5-phosphate (R01057, EC 5.4.2.2). Catalysed by phosphoglucomutase: EPZ47_15220; phosphomannomutase / phosphoglucomutase: EPZ47_28980.
* XTP => Xanthosine 5'-phosphate. XTP + H2O <=> Xanthosine 5'-phosphate + Diphosphate (R02720, EC 3.6.1.66). Catalysed by XTP/dITP diphosphohydrolase: rdgB.
* dIDP <=> dITP. ATP + dIDP <=> ADP + dITP (R03530, EC 2.7.4.6). Catalysed by nucleoside-diphosphate kinase: EPZ47_05240.
* dITP => 2'-Deoxyinosine 5'-phosphate. dITP + H2O <=> 2'-Deoxyinosine 5'-phosphate + Diphosphate (R03531, EC 3.6.1.66). Catalysed by XTP/dITP diphosphohydrolase: rdgB.
* 3'-AMP => Adenosine. 3'-AMP + H2O <=> Adenosine + Orthophosphate (R01562, EC 3.1.3.6). Catalysed by 5'/3'-nucleotidase: surE.
* Guanosine 3'-phosphate => Guanosine. Guanosine 3'-phosphate + H2O <=> Guanosine + Orthophosphate (R02148, EC 3.1.3.6). Catalysed by 5'/3'-nucleotidase: surE.
* Sulfate => Adenylyl sulfate. ATP + Sulfate <=> Diphosphate + Adenylyl sulfate (R00529, EC 2.7.7.4). Catalysed by bifunctional enzyme CysN/CysC: cysN (EPZ47_04605); sulfate adenylyltransferase subunit 2: cysD (EPZ47_04600).
* Adenylyl sulfate => 3'-Phosphoadenylyl sulfate. ATP + Adenylyl sulfate <=> ADP + 3'-Phosphoadenylyl sulfate (R00509, EC 2.7.1.25). Catalysed by adenylylsulfate kinase: cysC (EPZ47_02490); bifunctional enzyme CysN/CysC: cysN.

Compounds on the reference map, across all species
ATP; ADP; CO2; Ammonia; AMP; GDP; Glycine; DNA; GTP; RNA; Glyoxylate; 3'-Phosphoadenylyl sulfate; Adenosine 3',5'-bisphosphate; Sulfate; L-Glutamine; ITP; Urea; IDP; D-Ribose 5-phosphate; 5-Phospho-alpha-D-ribose 1-diphosphate; IMP; dATP; GMP; Adenine; Carbamoyl phosphate; dADP; Oxalate; Adenosine; Adenylyl sulfate; Guanine; Hypoxanthine; dGTP; HCO3-; Inosine; ADP-ribose; Deoxyguanosine; dAMP; dGDP; dGMP; Urate; Xanthine; Guanosine; Allantoate; Deoxyadenosine; 3',5'-Cyclic AMP; (S)-Ureidoglycolate; alpha-D-Ribose 1-phosphate; Xanthosine 5'-phosphate; XTP; Oxalureate; 3',5'-Cyclic GMP; Guanosine 3',5'-bis(diphosphate); P1,P4-Bis(5'-adenosyl)tetraphosphate; P1,P4-Bis(5'-guanosyl) tetraphosphate; dIDP; dITP; 3'-AMP; Oxamate; Xanthosine; (S)-Ureidoglycine; (R)(-)-Allantoin; (S)-Allantoin; 2',3'-Cyclic AMP; N-Formiminoglycine; 5-Phosphoribosylamine; Aminoimidazole ribotide; Adenosine tetraphosphate; Inosine 5'-tetraphosphate; N6-(1,2-Dicarboxyethyl)-AMP; 5'-Phosphoribosylglycinamide; 5-Amino-4-imidazolecarboxyamide; 5'-Phosphoribosyl-N-formylglycinamide; P1,P4-Bis(5'-xanthosyl) tetraphosphate; Guanosine 3'-diphosphate 5'-triphosphate; 2-(Formamido)-N1-(5'-phosphoribosyl)acetamidine; 1-(5'-Phosphoribosyl)-5-amino-4-imidazolecarboxamide; 1-(5'-Phosphoribosyl)-5-formamido-4-imidazolecarboxamide; 1-(5-Phospho-D-ribosyl)-5-amino-4-imidazolecarboxylate; 1-(5'-Phosphoribosyl)-5-amino-4-(N-succinocarboxamide)-imidazole; 5-Aminoimidazole; Deoxyinosine; Urate-3-ribonucleoside; 5-Ureido-4-imidazole carboxylate; 5-Amino-4-imidazole carboxylate; Acetyl adenylate; Guanosine 3'-phosphate; 2',3'-Cyclic GMP; Imidazolone; 2'-Deoxyinosine 5'-phosphate; P1,P3-Bis(5'-adenosyl) triphosphate; 5'-Benzoylphosphoadenosine; 5'-Butyrylphosphoinosine; 5-Hydroxyisourate; 5-Hydroxy-2-oxo-4-ureido-2,5-dihydro-1H-imidazole-5-carboxylate; 5-Carboxyamino-1-(5-phospho-D-ribosyl)imidazole; N6-Succino-2-amino-2'-deoxyadenylate; dZMP; dZDP; dZTP; 8-Hydroxyadenine; 2,8-Dihydroxyadenine

The pathway described above: Purine metabolism - Pseudomonas viciae
KEGG pathway pvk00230
Class: Metabolism > Nucleotide metabolism

Modules complete in this genome
* De novo purine biosynthesis, PRPP + glutamine => IMP (M00048)
* Adenine ribonucleotide biosynthesis, IMP => ADP,ATP (M00049)
* Guanine ribonucleotide biosynthesis, IMP => GDP,GTP (M00050)
* Deoxyribonucleotide biosynthesis, ADP/GDP/CDP/UDP => dATP/dGTP/dCTP/dUTP (M00053)
* PRPP biosynthesis, ribose-5P => PRPP (M00005)
* Guanine ribonucleotide degradation, GMP => Urate (M00959)
* Adenine ribonucleotide degradation, AMP => Urate (M00958)

Related pathways
* Pentose phosphate pathway; Arginine biosynthesis; Alanine, aspartate and glutamate metabolism; Glycine, serine and threonine metabolism; Histidine metabolism; Glyoxylate and dicarboxylate metabolism; Thiamine metabolism; Riboflavin metabolism; Folate biosynthesis
